CTP biosynthesis via de novo pathway in Chlamydia poikilotherma

Class: Pyrimidine metabolism. Proteins placed by automatic annotation (unreviewed entries).

Sub-pathway: UDP from UMP (UMPK route)
Step 1 of 1: UMP kinase (EC 2.7.4.22). Genes: pyrH (C834K_0050, A0A3B0PUB4)
  UMP + ATP = UDP + ADP [RHEA:24400]

Sub-pathway: CTP from UDP
Step 2 of 2: CTP synthase (glutamine hydrolyzing) (EC 6.3.4.2). Genes: pyrG (C834K_0614, A0A3B0PW35)
  UTP + L-glutamine + ATP + H2O = CTP + L-glutamate + ADP + phosphate + 2 H(+) [RHEA:26426]
  UTP + NH4(+) + ATP = CTP + ADP + phosphate + 2 H(+) [RHEA:16597]
  L-glutamine + H2O = L-glutamate + NH4(+) [RHEA:15889]
